Synthesis of Ketone Bodies

Organism: Danio rerio
Source: Reactome R-DRE-77111; GO: ketone body biosynthetic process (GO:0046951)

Inferred computationally, by protein orthology, from the curated human pathway; names of forms and residue numbers follow that pathway's proteins.

References, PMID: 21479626

Part of: Ketone body metabolism

Steps, following the curated links (steps without a link are placed after those that make their inputs):

Step 1: BDH2 dehydrogenates 3HBA
3HBA + NAD → ACA + NADH + H+
Location: cytosol
Catalysed by: BDH2 tetramer, 3-hydroxybutyrate dehydrogenase activity (EC 1.1.1.30)
Where:
  3HBA = (R)-3-hydroxybutyrate
  ACA = acetoacetate
  BDH2 tetramer = complex of 4 BDH2
References, PMID: 16380372
Leads to: step 2

Step 2: AACS ligates CoA-SH to ACA, forming ACA-CoA
ACA + CoA-SH + ATP → ACA-CoA + AMP + PPi
Location: cytosol
Catalysed by: AACS, acetoacetate-CoA ligase activity (EC 6.2.1.16)
Where:
  CoA-SH = coenzyme A(4-)
  ACA-CoA = acetoacetyl-CoA(4-)
References, PMID: 7061490, 20102333, 23396451, 12623130

Step 3: HMGCLL1:Mg2+ cleaves bHMG-CoA to Ac-CoA and ACA
HMG-CoA → ACA + Ac-CoA
Location: cytosol
Catalysed by: HMGCLL1:Mg2+, hydroxymethylglutaryl-CoA lyase activity (EC 4.1.3.4)
Where:
  HMG-CoA = (3S)-3-hydroxy-3-methylglutaryl-CoA(5-)
  Ac-CoA = acetyl-CoA(4-)
  HMGCLL1:Mg2+ = complex of Homologues of HMGCLL1, Mg2+
  Homologues of HMGCLL1 = any of hmgcll1, hmgcl
References, PMID: 22847177, 22865860

Step 4: HMG CoA => acetoacetic acid + acetyl CoA
HMG CoA → ACA + Ac-CoA
Location: mitochondrial matrix
Catalysed by: HMGCL dimer, hydroxymethylglutaryl-CoA lyase activity (EC 4.1.3.4)
Where:
  HMG CoA = (3S)-3-hydroxy-3-methylglutaryl-CoA
  HMGCL dimer = complex of 2 HMGCL
References, PMID: 8440722
Leads to: step 6

Step 5: 2 acetyl-CoA <=> acetoacetyl-CoA + CoA
2 Ac-CoA → ACA-CoA + CoA
Location: mitochondrial matrix
Catalysed by: ACAT1 tetramer, acetyl-CoA C-acetyltransferase activity (EC 2.3.1.9)
Where:
  CoA = coenzyme A(4-)
  ACAT1 tetramer = complex of 4 ACAT1(35-427) (acat1)
References, PMID: 3709573

Step 6: Reduction of Acetoacetate to beta-Hydroxybutyrate
H+ + ACA + NADH → NAD + bHBA
Location: mitochondrial matrix
Catalysed by: BDH1 tetramer, 3-hydroxybutyrate dehydrogenase activity (EC 1.1.1.30)
Where:
  bHBA = (R)-3-hydroxybutyric acid
  BDH1 tetramer = complex of 4 BDH1
References, PMID: 1639787

Members (6): aacs, acat1, bdh1, bdh2, hmgcl, hmgcll1